Organism: Petunia axillaris
Source: MapMan bin assignment (PLAZA 5.0)

Genes assigned to this bin (6):
Peaxi162Scf00003g00482, Peaxi162Scf00073g00181, Peaxi162Scf00076g01042, Peaxi162Scf00087g00133, Peaxi162Scf00167g01019, Peaxi162Scf00304g00091

MapMan bin: Nutrient uptake > nitrogen assimilation > glutamate deamination > glutamate dehydrogenase
Identifier: 25.1.5.1
Parent bin: Nutrient uptake > nitrogen assimilation > glutamate deamination
